Oxidoreductases: acting on single donors with incorporation of molecular oxygen (oxygenases). The oxygen incorporated need not be derived from O2 (EC 1.13) in the metabolic network rhea_MONBE of Monosiga brevicollis (Choanoflagellate)

- acireductone dioxygenase (Ni(2+)-requiring): 1,2-dihydroxy-5-(methylsulfanyl)pent-1-en-3-one + O2 <=> 2 H(+) + formate + CO + 3-(methylsulfanyl)propanoate [generic compartment 1]. Genes: 12562. EC 1.13.11.53
- acireductone dioxygenase (Fe(2+)-requiring): 1,2-dihydroxy-5-(methylsulfanyl)pent-1-en-3-one + O2 <=> 2 H(+) + 4-methylsulfanyl-2-oxobutanoate + formate [generic compartment 1]. Genes: 12562. EC 1.13.11.54
